# Protein export - Bartonella machadoae
KEGG pathway bmac03060
Organism: Bartonella machadoae (Prokaryotes > Bacteria > Alphaproteobacteria > Bartonella)
The steps and any description are KEGG's general ones. This genome's genes are matched to them by orthology.
Class: Genetic Information Processing > Folding, sorting and degradation

The protein export is the active transport of proteins from the cytoplasm to the exterior of the cell, or to the periplasmic compartment in Gram-negative bacteria. The sec dependent pathway is the general protein export system that transports newly synthesized proteins into or across the cell membrane. The translocation channel is formed from a conserved trimeric membrane protein complex, called the Sec61/SecY complex. The twin-arginine translocation (Tat) pathway is another protein transport system that transports folded proteins in bacteria, archaea, and chloroplasts. Many Tat systems comprise three functionally different membrane proteins, TatA, TatB, and TatC, but TatA and TatE seem to have overlapping functions, with TatA having by far the more important role.

## Genes
- secY (LNM86_04925): preprotein translocase subunit SecY [K03076]
- secE (LNM86_02265): preprotein translocase subunit SecE [K03073]
- secG (LNM86_02080): preprotein translocase subunit SecG [K03075]
- secD (LNM86_04695): protein translocase subunit SecD [K12257]
- yajC (LNM86_07250): preprotein translocase subunit YajC [K03210]
- yidC (LNM86_03980): membrane protein insertase YidC [K03217]
- secA (LNM86_01190): preprotein translocase subunit SecA [K03070; EC 7.4.2.8]
- secB (LNM86_12640): protein-export chaperone SecB [K03071]
- ffh (LNM86_11490): signal recognition particle protein [K03106; EC 3.6.5.4]
- ffs (LNM86_01370): signal recognition particle sRNA small type [K01983]
- ftsY (LNM86_12020): signal recognition particle-docking protein FtsY [K03110]
- tatA (LNM86_07280): twin-arginine translocase TatA/TatE family subunit [K03116]
- tatC (LNM86_07270): twin-arginine translocase subunit TatC [K03118]
- lepB (LNM86_02855): signal peptidase I [K03100; EC 3.4.21.89]
- lspA (LNM86_12110): signal peptidase II [K03101; EC 3.4.23.36]
